Purine catabolism in Oceanobacillus picturae strain S1
Subsystem of AGORA2 Oceanobacillus picturae strain S1, a genome-scale metabolic model of Oceanobacillus picturae strain S1, version 2.01. It holds 9 reactions and 9 genes.
Reactions are grouped by the subsystem they have in other AGORA2 strains.

- 5-amino-1-(5-phospho-D-ribosyl)imidazole-4-carboxylate + H+ => 5-amino-1-(5-phospho-D-ribosyl)imidazole + CO2 in the cytoplasm. 5aizc decarboxylase (EC 4.1.1.21), encoded by (g.242144.CDS.2506 and g.242144.CDS.2128) or g.242144.CDS.2506 or g.242144.CDS.2128. MetaNetX MNXR81638.
- Adenosine + H2O => Adenine + D-ribose in the cytoplasm. adenosine hydrolase (EC 3.2.2.8), encoded by g.242144.CDS.1931. MetaNetX MNXR68287.
- 2-deoxyadenosine + phosphate <=> 2-Deoxy-D-ribose 1-phosphate + Adenine in the cytoplasm. Purine-Nucleoside Phosphorylase (Deoxyadenosine) (EC 2.4.2.1), encoded by g.242144.CDS.290 or g.242144.CDS.1997 or g.242144.CDS.1119. Rhea 27745; KEGG R02557; MetaNetX MNXR103344.
- Deoxyguanosine + phosphate <=> 2-Deoxy-D-ribose 1-phosphate + Guanine in the cytoplasm. Purine-Nucleoside Phosphorylase (Deoxyguanosine) (EC 2.4.2.1, 2.4.2.4), encoded by g.242144.CDS.290 or g.242144.CDS.1997 or g.242144.CDS.1119. Rhea 27741; KEGG R01969; MetaNetX MNXR103346.
- Deoxyinosine + phosphate <=> 2-Deoxy-D-ribose 1-phosphate + Hypoxanthine in the cytoplasm. Purine-Nucleoside Phosphorylase (Deoxyinosine) (EC 2.4.2.1, 2.4.2.4), encoded by g.242144.CDS.1119 or g.242144.CDS.1997 or g.242144.CDS.290. Rhea 27753; KEGG R02748; MetaNetX MNXR103348.
- Inosine + phosphate <=> Hypoxanthine + alpha-D-Ribose 1-phosphate in the cytoplasm. Purine-Nucleoside Phosphorylase (Inosine) (EC 2.4.2.1, 2.4.2.15), encoded by g.242144.CDS.1997 or g.242144.CDS.1119 or g.242144.CDS.290. Rhea 27649; KEGG R01863; MetaNetX MNXR103347.
- Guanosine + phosphate <=> Guanine + alpha-D-Ribose 1-phosphate in the cytoplasm. Purine-Nucleoside Phosphorylase (Guanosine) (EC 2.4.2.1, 2.4.2.15), encoded by g.242144.CDS.290 or g.242144.CDS.1997 or g.242144.CDS.1119. Rhea 13236; KEGG R02147; MetaNetX MNXR103345.
- H2O + IMP => Inosine + phosphate in the cytoplasm. 5-Nucleotidase (IMP) (EC 3.1.3.5, 3.1.3.99), encoded by g.242144.CDS.2945. Rhea 27721; KEGG R01126; MetaNetX MNXR102030.
- 5-Phospho-alpha-D-ribose 1-diphosphate + Xanthine => Diphosphate + Xanthosine 5-phosphate in the cytoplasm. xanthine phosphoribosyltransferase (EC 2.4.2.22, 2.4.2.8), encoded by g.242144.CDS.3208 or g.242144.CDS.1750. KEGG R02142; MetaNetX MNXR105243.